MapMan bin: Redox homeostasis > thiol-based redox regulation > thioredoxin activities > Z-type thioredoxin
Species: Oryza alta
Database: MapMan bin assignment (PLAZA 5.0)
Identifier: 10.4.3.7
Parent bin: Redox homeostasis > thiol-based redox regulation > thioredoxin activities

Genes assigned to this bin (2):
- GWHGAZTO048308
- GWHGAZTO094897
